# Chromatin organisation > nucleosome remodeling > SWI/SNF chromatin remodeling complexes > core modules > component SWI3

Organism: Brassica oleracea
Source: MapMan bin assignment (PLAZA 5.0)

Genes assigned to this bin (6):
BolC3t15450H, BolC1t00421H, BolC5t30767H, BolC8t49738H, BolC4t27786H, BolC3t20869H

Identifier: 12.4.1.1.2
Parent bin: Chromatin organisation > nucleosome remodeling > SWI/SNF chromatin remodeling complexes > core modules
